Organism: Shinella kummerowiae. Proteins placed by automatic annotation (unreviewed entries).

Other members. Genes: GR138_27795 (A0A6N8SPY2)

Pathway: UDP-alpha-D-xylose biosynthesis (nucleotide-sugar biosynthesis) in Shinella kummerowiae.
